One subsystem of AGORA2 Clostridium viride DSM 6836, a genome-scale metabolic model of Clostridium viride DSM 6836, version 2.01: 4 reactions and 4 genes.

1. Dimethylallyltranstransferase, EC 2.5.1.1
   Dimethylallyl diphosphate + Isopentenyl diphosphate → Geranyl diphosphate + Diphosphate  (cytosol)
   Genes: g.240353.CDS.880 and g.240353.CDS.880 and unknown gene and g.240353.CDS.880
   Rhea 22411; KEGG R01658; MetaNetX MNXR97512

2. Geranyltranstransferase, EC 2.5.1.10
   Geranyl diphosphate + Isopentenyl diphosphate → Farnesyl diphosphate + Diphosphate  (cytosol)
   Genes: (g.240353.CDS.880 and g.240353.CDS.880 and unknown gene and g.240353.CDS.880) or g.240353.CDS.880
   Rhea 19364; KEGG R02003; MetaNetX MNXR99634

3. Farnesyltranstransferase, EC 2.5.1.29
   Farnesyl diphosphate + Isopentenyl diphosphate → 2-trans,6-trans,10-trans-geranylgeranyl diphosphate(3-) + Diphosphate  (cytosol)
   Genes: g.240353.CDS.880 or g.240353.CDS.2158
   MetaNetX MNXR55435

4. Farnesyltranstransferase (Trans, Trans, Cis-Geranylgeranyl Diphosphate-Generating), EC 2.5.1.-
   Farnesyl diphosphate + Isopentenyl diphosphate → Diphosphate + trans,trans,cis-Geranylgeranyl diphosphate  (cytosol)
   Genes: g.240353.CDS.874 or g.240353.CDS.917
   MetaNetX MNXR99666

Genes: g.240353.CDS.880, g.240353.CDS.2158, g.240353.CDS.874, g.240353.CDS.917

Subsystem: Cholesterol metabolism